Methane metabolism - Companilactobacillus zhachilii
KEGG pathway lzh00680
Organism: Companilactobacillus zhachilii (Prokaryotes > Bacteria > Bacilli > Companilactobacillus)
Derived from the reference map by orthology, which does not show that the pathway is active here.
Class: Metabolism > Energy metabolism

## Serine biosynthesis, glycerate-3P => serine (module M00020, partly present)
Step 1: 3-Phospho-D-glycerate => 3-Phosphonooxypyruvate. 3-Phospho-D-glycerate + NAD+ <=> 3-Phosphonooxypyruvate + NADH + H+ (R01513, EC 1.1.1.95). Catalysed by D-3-phosphoglycerate dehydrogenase / 2-oxoglutarate reductase: D1B17_07465.
Step 2: 3-Phosphonooxypyruvate => O-Phospho-L-serine. O-Phospho-L-serine + 2-Oxoglutarate <=> 3-Phosphonooxypyruvate + L-Glutamate (R04173, EC 2.6.1.52). Catalysed by phosphoserine aminotransferase: serC (D1B17_07470).
Step 3: O-Phospho-L-serine => L-Serine. Reaction R00582. No gene is listed for this step.

## Formaldehyde assimilation, ribulose monophosphate pathway (module M00345, partly present)
Step 1: D-Ribulose 5-phosphate + Formaldehyde => D-arabino-Hex-3-ulose 6-phosphate. Reaction R05338. No gene is listed for this step.
Step 2: D-arabino-Hex-3-ulose 6-phosphate => D-Fructose 6-phosphate. Reaction R05339. No gene is listed for this step.
Step 3: D-Fructose 6-phosphate => D-Fructose 1,6-bisphosphate. ATP + D-Fructose 6-phosphate <=> ADP + D-Fructose 1,6-bisphosphate (R00756, EC 2.7.1.11). Catalysed by 6-phosphofructokinase 1: pfkA (D1B17_05630).
Step 4: D-Fructose 1,6-bisphosphate <=> D-Glyceraldehyde 3-phosphate. D-Fructose 1,6-bisphosphate <=> Glycerone phosphate + D-Glyceraldehyde 3-phosphate (R01068, EC 4.1.2.13). Catalysed by fructose-bisphosphate aldolase, class II: D1B17_00390, D1B17_00395, D1B17_00405, D1B17_00775, fba (D1B17_09690).

## Further reactions
- Glycine => L-Serine. 5,10-Methylenetetrahydrofolate + Glycine + H2O <=> Tetrahydrofolate + L-Serine (R00945, EC 2.1.2.1). Catalysed by glycine hydroxymethyltransferase: D1B17_04520.
- 2-Phospho-D-glycerate <=> Phosphoenolpyruvate. 2-Phospho-D-glycerate <=> Phosphoenolpyruvate + H2O (R00658, EC 4.2.1.11). Catalysed by enolase 1/2/3: D1B17_08500.
- Acetate <=> Acetyl phosphate. ATP + Acetate <=> ADP + Acetyl phosphate (R00315, EC 2.7.2.1). Catalysed by acetate kinase: D1B17_00140, D1B17_00220.
- Acetyl phosphate <=> Acetyl-CoA. Acetyl-CoA + Orthophosphate <=> CoA + Acetyl phosphate (R00230, EC 2.3.1.8). Catalysed by phosphate acetyltransferase: pta (D1B17_03550).
- D-Fructose 1,6-bisphosphate => D-Fructose 6-phosphate. D-Fructose 1,6-bisphosphate + H2O <=> D-Fructose 6-phosphate + Orthophosphate (R00762, EC 3.1.3.11). Catalysed by fructose-1,6-bisphosphatase III: D1B17_01150, D1B17_11185.
- L-Serine => 5,10-Methylenetetrahydromethanopterin. L-Serine + 5,6,7,8-Tetrahydromethanopterin <=> 5,10-Methylenetetrahydromethanopterin + Glycine + H2O (R09099, EC 2.1.2.1). Catalysed by glycine hydroxymethyltransferase: D1B17_04520.
- 2-Phospho-D-glycerate <=> 3-Phospho-D-glycerate (R01518, EC 5.4.2.11). Catalysed by 2,3-bisphosphoglycerate-dependent phosphoglycerate mutase: D1B17_02805, D1B17_10515.
- Pyruvate => Phosphoenolpyruvate. ATP + Pyruvate + H2O <=> AMP + Phosphoenolpyruvate + Orthophosphate (R00199, EC 2.7.9.2). Catalysed by pyruvate, water dikinase: D1B17_10485.
